# Nucleotide excision repair - Rhodobacter capsulatus
KEGG pathway rcp03420
Organism: Rhodobacter capsulatus (Prokaryotes > Bacteria > Alphaproteobacteria > Rhodobacter)
Derived from the reference map by orthology, which does not show that the pathway is active here.
Class: Genetic Information Processing > Replication and repair

Genes
- mfd (RCAP_rcc01810): transcription-repair coupling factor [K03723; EC 5.6.2.4]
- uvrA (RCAP_rcc01558): UvrABC system protein [K03701]
- uvrB (RCAP_rcc01384): UvrABC system protein [K03702]
- uvrC (RCAP_rcc00393): UvrABC system protein [K03703]
